Organism: Thalassomonas viridans XOM25, genome GCF_000948985.2 (Gammaproteobacteria); 1 of 7 orthologous groups of one pathway present.

- DotG, Type IVB secretion/DNA transfer system protein DotG/IcmE, contains pentapeptide repeats (COG1357): SG34_RS11805 (WP_044838541.1, 327 aa), SG34_RS13430 (WP_053047279.1, 260 aa), SG34_RS14970 (WP_044840124.1, 355 aa), SG34_RS14975 (WP_044840123.1, 885 aa), SG34_RS18965 (WP_053046588.1, 260 aa)
Not found in this genome: DotC (COG6034), DotD (COG6035), DotE (COG6036), DotF (COG6037), DotH (COG6038), DotN (COG6039)

Pathway or system: Type IVB secretion/DNA transfer system.
